4-hydroxy-2-nonenal detoxification in Cladosiphon okamuranus
Subsystem of cokagem C.okamuranus carotenoid curated, a genome-scale metabolic model of Cladosiphon okamuranus. It holds 3 reactions and 28 genes.

reaction | equation | compartment | EC | gene rule | PMID
RXN-13673: glutathione-4-hydroxy-2-nonenal S-transferase | glutathione + 4-hydroxy-2-nonenal → 4-hydroxy-2-nonenal-glutathione conjugate | cytosol | - | (g13062.t1) or (g13062.t2) or (g10206.t1) or (g10212.t1) or (g11177.t1) or (g9113.t1) or (g11419.t1) or (g10291.t1) or (g10211.t1) or (g10208.t1) or (g10204.t1) or (g10205.t1) or (g9040.t1) or (g4894.t1) or (g10525.t1) or (g11885.t1) or (g6107.t1) or (g17405.t1) or (g10139.t1) or (g3562.t2) or (g3562.t1) or (g6792.t2) or (g6792.t1) or (g10214.t1) or (g10062.t1) or (g3279.t1) | -
RXN-13675 | H2O + 4-hydroxy-2-nonenal-glutathione conjugate → L-glutamate + 4-hydroxy-2-nonenal-[Cys-Gly] conjugate | cytosol | - | g7146.t1 | -
RXN-13677 | 4-hydroxy-2-nonenal-[Cys-Gly] conjugate + H2O → 4-hydroxy-2-nonenal-[L-Cys] conjugate + glycine | cytosol | - | g11232.t1 | -